Chorismate biosynthesis in Saccharopolyspora erythraea NRRL 2338

Class: Metabolic intermediate biosynthesis. Proteins placed by automatic annotation (unreviewed entries).

Sub-pathway: chorismate from D-erythrose 4-phosphate and phosphoenolpyruvate
Step 1 of 7: 3-deoxy-7-phosphoheptulonate synthase (EC 2.5.1.54). Genes: aroG (SACE_1708, A4FAF1), aroH (SACE_2874, A4FDM7), aroH (SACE_4114, A4FH59), aroH (SACE_5545, A4FL06), SACE_6347 (A4FN92)
  D-erythrose 4-phosphate + phosphoenolpyruvate + H2O = 7-phospho-2-dehydro-3-deoxy-D-arabino-heptonate + phosphate [RHEA:14717]
Step 3 of 7: 3-dehydroquinate dehydratase (EC 4.2.1.10). Genes: aroD (SACE_2865, A4FDL8)
  3-dehydroquinate = 3-dehydroshikimate + H2O [RHEA:21096]
